Pathway: RNA polymerase - Pseudemcibacter aquimaris
KEGG pathway paqi03020
Organism: Pseudemcibacter aquimaris (Prokaryotes > Bacteria > Alphaproteobacteria > Pseudemcibacter)
The steps and any description are KEGG's general ones. This genome's genes are matched to them by orthology.
Class: Genetic Information Processing > Transcription

Genes:
* rpoB (KW060_03070): DNA-directed RNA polymerase subunit beta [K03043; EC 2.7.7.6]
* rpoC (KW060_03075): DNA-directed RNA polymerase subunit beta' [K03046; EC 2.7.7.6]
* KW060_03225: DNA-directed RNA polymerase subunit alpha [K03040; EC 2.7.7.6]
* rpoZ (KW060_04280): DNA-directed RNA polymerase subunit omega [K03060; EC 2.7.7.6]
